MapMan bin: Nutrient uptake > nitrogen assimilation > nitrate uptake system
Species: Cenchrus purpureus
Database: MapMan bin assignment (PLAZA 5.0)
Identifier: 25.1.2
Parent bin: Nutrient uptake > nitrogen assimilation
Child terms with annotated genes: Nutrient uptake > nitrogen assimilation > nitrate uptake system > nitrate transceptor (NRT1.1) (6); Nutrient uptake > nitrogen assimilation > nitrate uptake system > signalling factor (NRG2) (3); Nutrient uptake > nitrogen assimilation > nitrate uptake system > nitrate-CPK-NLP signalling network (5); Nutrient uptake > nitrogen assimilation > nitrate uptake system > nitrate transporter (NRT2) (22); Nutrient uptake > nitrogen assimilation > nitrate uptake system > regulatory factor (NRT3) (6)

Nutrient uptake > nitrogen assimilation > nitrate uptake system > nitrate transceptor (NRT1.1) (6):
GWHGAORA013095, GWHGAORA028276, GWHGAORA028277, GWHGAORA035846, GWHGAORA052847, GWHGAORA052848

Nutrient uptake > nitrogen assimilation > nitrate uptake system > signalling factor (NRG2) (3):
- GWHGAORA052781
- GWHGAORA028364
- GWHGAORA028330

Nutrient uptake > nitrogen assimilation > nitrate uptake system > nitrate-CPK-NLP signalling network (5):
GWHGAORA004935, GWHGAORA005015, GWHGAORA034359, GWHGAORA039849, GWHGAORA040587

Nutrient uptake > nitrogen assimilation > nitrate uptake system > nitrate transporter (NRT2) (22):
GWHGAORA043659, GWHGAORA014951, GWHGAORA057947, GWHGAORA014887, GWHGAORA057985, GWHGAORA057949, GWHGAORA014953, GWHGAORA014947, GWHGAORA014878, GWHGAORA014889, GWHGAORA014882, GWHGAORA014886, GWHGAORA057988, GWHGAORA014952, GWHGAORA057990, GWHGAORA044515, GWHGAORA031928, GWHGAORA057991, GWHGAORA014888, GWHGAORA057989, GWHGAORA032677, GWHGAORA014883

Nutrient uptake > nitrogen assimilation > nitrate uptake system > regulatory factor (NRT3) (6):
- GWHGAORA024227
- GWHGAORA024228
- GWHGAORA024259
- GWHGAORA024260
- GWHGAORA059683
- GWHGAORA059684
